Protein homeostasis > ubiquitin-proteasome system > ubiquitin-fold protein conjugation > Cullin-based ubiquitylation complexes > CUL4-DDB1 E3 ubiquitin ligase complexes > substrate adaptor activities > substrate adaptor (ASG2)
Cucumis sativus L., MapMan bin assignment (PLAZA 5.0)

Identifier: 19.2.2.8.3.4.3
Parent bin: Protein homeostasis > ubiquitin-proteasome system > ubiquitin-fold protein conjugation > Cullin-based ubiquitylation complexes > CUL4-DDB1 E3 ubiquitin ligase complexes > substrate adaptor activities

Genes assigned to this bin (1):
- CsaV3_3G047860
